# C5-Branched dibasic acid metabolism - Pseudomonas protegens Pf-5
KEGG pathway pfl00660
Organism: Pseudomonas protegens Pf-5 (Prokaryotes > Bacteria > other Gammaproteobacteria > Pseudomonas)
Projected from a reference pathway through KEGG orthologs, so not all of it need apply to this organism.
Class: Metabolism > Carbohydrate metabolism

Isoleucine biosynthesis, pyruvate => 2-oxobutanoate (module M00535, partly present)
1) Pyruvate => (R)-2-Methylmalate. Reaction R07399. No gene is listed for this step.
2) (R)-2-Methylmalate <=> 2-Methylmaleate. (R)-2-Methylmalate <=> 2-Methylmaleate + H2O (R03896, EC 4.2.1.35). Catalysed by 3-isopropylmalate/(R)-2-methylmalate dehydratase large subunit: leuC (PFL_2063); 3-isopropylmalate/(R)-2-methylmalate dehydratase small subunit: leuD (PFL_2064).
3) 2-Methylmaleate <=> D-erythro-3-Methylmalate. 2-Methylmaleate + H2O <=> D-erythro-3-Methylmalate (R03898, EC 4.2.1.35). Catalysed by 3-isopropylmalate/(R)-2-methylmalate dehydratase large subunit: leuC; 3-isopropylmalate/(R)-2-methylmalate dehydratase small subunit: leuD.
4) D-erythro-3-Methylmalate <=> 2-Oxobutanoate. 2-Oxobutanoate + CO2 + NADH + H+ <=> D-erythro-3-Methylmalate + NAD+ (R00994, EC 1.1.1.85). Catalysed by 3-isopropylmalate dehydrogenase: leuB (PFL_2066).

Further reactions
- Pyruvate => (S)-2-Acetolactate. (S)-2-Acetolactate + CO2 <=> 2 Pyruvate (R00226, EC 2.2.1.6). Catalysed by acetolactate synthase I/II/III large subunit: ilvB (PFL_5255), ilvB (PFL_5097), PFL_4812, PFL_5018; acetolactate synthase I/III small subunit: ilvN (PFL_5254).
- Itaconate <=> Itaconyl-CoA. ATP + Itaconate + CoA <=> ADP + Orthophosphate + Itaconyl-CoA (R02404, EC 6.2.1.5). Catalysed by succinyl-CoA synthetase alpha subunit: sucD (PFL_1722); succinyl-CoA synthetase beta subunit: sucC (PFL_1721).
- Itaconyl-CoA <=> Itaconate. Succinyl-CoA + Itaconate <=> Succinate + Itaconyl-CoA (R02407, EC 2.8.3.-). Catalysed by itaconate CoA-transferase: PFL_2650.
- (3S)-Citramalyl-CoA <=> Pyruvate. (3S)-Citramalyl-CoA <=> Acetyl-CoA + Pyruvate (R00237, EC 4.1.3.25). Catalysed by (S)-citramalyl-CoA lyase: PFL_2651.
- (3S)-Citramalyl-CoA <=> Itaconyl-CoA. (3S)-Citramalyl-CoA <=> Itaconyl-CoA + H2O (R02491, EC 4.2.1.56). Catalysed by itaconyl-CoA hydratase / mesaconyl-C4 CoA hydratase: PFL_2647.
- (S)-2-Methylmalate <=> (3S)-Citramalyl-CoA. Succinyl-CoA + (S)-2-Methylmalate <=> Succinate + (3S)-Citramalyl-CoA (R03154, EC 2.8.3.22). Catalysed by itaconate CoA-transferase: PFL_2650.
